Carbohydrate-active enzymes of one genome, by CAZy family (locus or protein name [GenBank protein]).
Glycoside Hydrolases (GH) in 17 proteins; GlycosylTransferases (GT) in 19 proteins; Carbohydrate Esterases (CE) in 2 proteins; Carbohydrate-Binding Modules (CBM) in 5 proteins

GH1 (7): A4W73_00930 [UTB73513.1]; A4W73_02550 [UTB73788.1]; A4W73_01445 [UTB73595.1]; A4W73_01285 (fragment) [UTB73568.1]; A4W73_03930 [UTB74042.1]; A4W73_04255 [UTB74099.1]; A4W73_01280 (fragment) [UTB73567.1]
GH3 (1): A4W73_07705 [UTB74743.1]
GH4 (1): A4W73_01430 [UTB73592.1]
GH25 (2): A4W73_02515 [UTB73781.1]; A4W73_06965 [UTB74606.1]
GH65 (1): A4W73_09815 [UTB75083.1]
GH73 (1): A4W73_02405 [UTB75147.1]
GH73+CBM50+CBM50+CBM50+CBM50+CBM50 (1): A4W73_03020 [UTB73874.1]
GH170 (2): A4W73_05855 [UTB74393.1]; A4W73_09520 [UTB75033.1]
GT2 (5): A4W73_02330 [UTB73746.1]; A4W73_02610 [UTB73798.1]; A4W73_02280 [UTB73736.1]; A4W73_02305 [UTB73741.1]; A4W73_02670 [UTB73810.1]
GT4 (6): A4W73_02665 [UTB73809.1]; A4W73_02700 [UTB73816.1]; A4W73_08110 [UTB74812.1]; A4W73_02695 [UTB73815.1]; A4W73_04075 [UTB74067.1]; A4W73_00060 (fragment) [UTB73361.1]
GT28 (1): A4W73_06420 [UTB74503.1]
GT51 (3): A4W73_07285 [UTB74664.1]; A4W73_08540 [UTB75176.1]; A4W73_05235 [UTB74281.1]
GT101 (1): A4W73_02300 [UTB73740.1]
GT119 (2): A4W73_04570 [UTB74155.1]; A4W73_06010 [UTB74423.1]
GT122 (1): A4W73_02680 [UTB73812.1]
CE9 (1): A4W73_02215 [UTB73724.1]
CEnc (1): A4W73_09660 [UTB75190.1]
CBM34+GH13 (1): A4W73_09805 [UTB75081.1]
CBM50 (3): A4W73_04310 [UTB74106.1]; A4W73_04270 [UTB74102.1]; A4W73_05720 [UTB74368.1]

Together, these records describe Latilactobacillus curvatus TMW 1.1381.